A KEGG organism pathway
Organism: Acinetobacter towneri (Prokaryotes > Bacteria > other Gammaproteobacteria > Acinetobacter)
Genes are placed on KEGG's reference pathway by orthology. The organism may not use every step.

## Reaction sequence 1 (genes listed for only part of it)
1) D-Erythrose 4-phosphate <=> 4-Phospho-D-erythronate. Reaction R01825. No gene is listed for this step.
2) 4-Phospho-D-erythronate <=> 2-Oxo-3-hydroxy-4-phosphobutanoate. 4-Phospho-D-erythronate + NAD+ <=> 2-Oxo-3-hydroxy-4-phosphobutanoate + NADH + H+ (R04210, EC 1.1.1.290). Catalysed by erythronate-4-phosphate dehydrogenase: J4G44_10815.
3) 2-Oxo-3-hydroxy-4-phosphobutanoate <=> O-Phospho-4-hydroxy-L-threonine. O-Phospho-4-hydroxy-L-threonine + 2-Oxoglutarate <=> 2-Oxo-3-hydroxy-4-phosphobutanoate + L-Glutamate (R05085, EC 2.6.1.52). Catalysed by phosphoserine aminotransferase: serC (J4G44_06625).
4) O-Phospho-4-hydroxy-L-threonine => 2-Amino-3-oxo-4-phosphonooxybutyrate. O-Phospho-4-hydroxy-L-threonine + NAD+ <=> 2-Amino-3-oxo-4-phosphonooxybutyrate + NADH + H+ (R05681, EC 1.1.1.262). Catalysed by 4-hydroxythreonine-4-phosphate dehydrogenase: pdxA (J4G44_05085).
5) 2-Amino-3-oxo-4-phosphonooxybutyrate => 3-Amino-2-oxopropyl phosphate. 2-Amino-3-oxo-4-phosphonooxybutyrate <=> 3-Amino-2-oxopropyl phosphate + CO2 (R07406, EC 1.1.1.262). Catalysed by 4-hydroxythreonine-4-phosphate dehydrogenase: pdxA.
6) 3-Amino-2-oxopropyl phosphate => Pyridoxine phosphate. 3-Amino-2-oxopropyl phosphate + 1-Deoxy-D-xylulose 5-phosphate <=> Pyridoxine phosphate + Orthophosphate + 2 H2O (R05838, EC 2.6.99.2). Catalysed by pyridoxine 5-phosphate synthase: pdxJ (J4G44_06960).
7) Pyridoxine phosphate => Pyridoxal phosphate. Pyridoxine phosphate + Oxygen <=> Hydrogen peroxide + Pyridoxal phosphate (R00278, EC 1.4.3.5). Catalysed by pyridoxamine 5'-phosphate oxidase: pdxH (J4G44_01860).

## Further reactions
- O-Phospho-4-hydroxy-L-threonine => 4-Hydroxy-L-threonine. O-Phospho-4-hydroxy-L-threonine + H2O <=> 4-Hydroxy-L-threonine + Orthophosphate (R05086, EC 4.2.3.1). Catalysed by threonine synthase: J4G44_03555.
- Pyridoxine <=> Pyridoxal. Pyridoxine + Oxygen <=> Pyridoxal + Hydrogen peroxide (R01711, EC 1.4.3.5). Catalysed by pyridoxamine 5'-phosphate oxidase: pdxH.
- Pyridoxamine phosphate => Pyridoxal phosphate. Pyridoxamine phosphate + H2O + Oxygen <=> Pyridoxal phosphate + Ammonia + Hydrogen peroxide (R00277, EC 1.4.3.5). Catalysed by pyridoxamine 5'-phosphate oxidase: pdxH.
- Pyridoxamine <=> Pyridoxal. Pyridoxamine + H2O + Oxygen <=> Pyridoxal + Ammonia + Hydrogen peroxide (R01710, EC 1.4.3.5). Catalysed by pyridoxamine 5'-phosphate oxidase: pdxH.

The pathway described above: Vitamin B6 metabolism - Acinetobacter towneri
KEGG pathway atg00750
Class: Metabolism > Metabolism of cofactors and vitamins
